A KEGG organism pathway
Organism: Mannheimia succiniciproducens (Prokaryotes > Bacteria > other Gammaproteobacteria > Basfia)
The steps and any description are KEGG's general ones. This genome's genes are matched to them by orthology.

Reaction sequence 1
(1) Pyruvate => (S)-2-Acetolactate. (S)-2-Acetolactate + CO2 <=> 2 Pyruvate (R00226, EC 2.2.1.6). Catalysed by acetolactate synthase I/II/III large subunit: ilvB (MS1319), ilvB (MS2223); acetolactate synthase I/III small subunit: ilvH (MS1318); acetolactate synthase II small subunit: ilvH (MS2222).
(2) (S)-2-Acetolactate <=> 3-Hydroxy-3-methyl-2-oxobutanoic acid (R05071, EC 1.1.1.86). Catalysed by ketol-acid reductoisomerase: ilvC (MS0045).
(3) 3-Hydroxy-3-methyl-2-oxobutanoic acid <=> (R)-2,3-Dihydroxy-3-methylbutanoate. (R)-2,3-Dihydroxy-3-methylbutanoate + NADP+ <=> 3-Hydroxy-3-methyl-2-oxobutanoic acid + NADPH + H+ (R04440, EC 1.1.1.86). Catalysed by ketol-acid reductoisomerase: ilvC.
Alternative to steps 2-3: (S)-2-Acetolactate => (R)-2,3-Dihydroxy-3-methylbutanoate. (R)-2,3-Dihydroxy-3-methylbutanoate + NADP+ <=> (S)-2-Acetolactate + NADPH + H+ (R04439, EC 1.1.1.86). Catalysed by ketol-acid reductoisomerase: ilvC.
(4) (R)-2,3-Dihydroxy-3-methylbutanoate => 3-Methyl-2-oxobutanoic acid. (R)-2,3-Dihydroxy-3-methylbutanoate <=> 3-Methyl-2-oxobutanoic acid + H2O (R04441, EC 4.2.1.9). Catalysed by dihydroxy-acid dehydratase: ilvD (MS2219).
(5) 3-Methyl-2-oxobutanoic acid => L-Valine. L-Valine + 2-Oxoglutarate <=> 3-Methyl-2-oxobutanoic acid + L-Glutamate (R01214, EC 2.6.1.42). Catalysed by branched-chain amino acid aminotransferase: ilvE (MS0896).
(6) New starting compound: 2-Oxobutanoate => (S)-2-Aceto-2-hydroxybutanoate. Pyruvate + 2-Oxobutanoate <=> (S)-2-Aceto-2-hydroxybutanoate + CO2 (R08648, EC 2.2.1.6). Catalysed by acetolactate synthase I/II/III large subunit: ilvB; acetolactate synthase I/III small subunit: ilvH; acetolactate synthase II small subunit: ilvH.
(7) (S)-2-Aceto-2-hydroxybutanoate <=> (R)-3-Hydroxy-3-methyl-2-oxopentanoate (R05069, EC 1.1.1.86). Catalysed by ketol-acid reductoisomerase: ilvC.
(8) (R)-3-Hydroxy-3-methyl-2-oxopentanoate <=> (R)-2,3-Dihydroxy-3-methylpentanoate. (R)-2,3-Dihydroxy-3-methylpentanoate + NADP+ <=> (R)-3-Hydroxy-3-methyl-2-oxopentanoate + NADPH + H+ (R05068, EC 1.1.1.86). Catalysed by ketol-acid reductoisomerase: ilvC.
(9) (R)-2,3-Dihydroxy-3-methylpentanoate => (S)-3-Methyl-2-oxopentanoic acid. (R)-2,3-Dihydroxy-3-methylpentanoate <=> (S)-3-Methyl-2-oxopentanoic acid + H2O (R05070, EC 4.2.1.9). Catalysed by dihydroxy-acid dehydratase: ilvD.
(10) (S)-3-Methyl-2-oxopentanoic acid => L-Isoleucine. L-Isoleucine + 2-Oxoglutarate <=> (S)-3-Methyl-2-oxopentanoic acid + L-Glutamate (R02199, EC 2.6.1.42). Catalysed by branched-chain amino acid aminotransferase: ilvE.

Reaction sequence 2
(1) 3-Methyl-2-oxobutanoic acid + Acetyl-CoA => alpha-Isopropylmalate. alpha-Isopropylmalate + CoA <=> Acetyl-CoA + 3-Methyl-2-oxobutanoic acid + H2O (R01213, EC 2.3.3.13). Catalysed by 2-isopropylmalate synthase: leuA (MS0599).
(2) alpha-Isopropylmalate <=> (2R,3S)-3-Isopropylmalate. alpha-Isopropylmalate <=> 2-Isopropylmaleate + H2O (R03968, EC 4.2.1.33). Catalysed by 3-isopropylmalate/(R)-2-methylmalate dehydratase large subunit: leuC (MS0333), leuC (MS0596); 3-isopropylmalate/(R)-2-methylmalate dehydratase small subunit: leuD (MS0334), leuD (MS0595). Then: (2R,3S)-3-Isopropylmalate <=> 2-Isopropylmaleate + H2O (R04001, EC 4.2.1.33). Catalysed by 3-isopropylmalate/(R)-2-methylmalate dehydratase large subunit: leuC; 3-isopropylmalate/(R)-2-methylmalate dehydratase small subunit: leuD.
(3) (2R,3S)-3-Isopropylmalate => 4-Methyl-2-oxopentanoate. (2R,3S)-3-Isopropylmalate + NAD+ <=> (2S)-2-Isopropyl-3-oxosuccinate + NADH + H+ (R04426, EC 1.1.1.85). Catalysed by 3-isopropylmalate dehydrogenase: leuB (MS0598). Then: 4-Methyl-2-oxopentanoate + CO2 <=> (2S)-2-Isopropyl-3-oxosuccinate (R01652). Non-enzymatic.

Reaction sequence 3 (genes listed for only part of it)
(1) Pyruvate => (R)-2-Methylmalate. Reaction R07399. No gene is listed for this step.
(2) (R)-2-Methylmalate => 2-Methylmaleate. (R)-2-Methylmalate <=> 2-Methylmaleate + H2O (R03896, EC 4.2.1.35). Catalysed by 3-isopropylmalate/(R)-2-methylmalate dehydratase large subunit: leuC; 3-isopropylmalate/(R)-2-methylmalate dehydratase small subunit: leuD.
(3) 2-Methylmaleate => D-erythro-3-Methylmalate. 2-Methylmaleate + H2O <=> D-erythro-3-Methylmalate (R03898, EC 4.2.1.35). Catalysed by 3-isopropylmalate/(R)-2-methylmalate dehydratase large subunit: leuC; 3-isopropylmalate/(R)-2-methylmalate dehydratase small subunit: leuD.
(4) D-erythro-3-Methylmalate => 2-Oxobutanoate. 2-Oxobutanoate + CO2 + NADH + H+ <=> D-erythro-3-Methylmalate + NAD+ (R00994, EC 1.1.1.85). Catalysed by 3-isopropylmalate dehydrogenase: leuB.

Further reactions
L-Threonine => 2-Oxobutanoate. L-Threonine <=> 2-Oxobutanoate + Ammonia (R00996, EC 4.3.1.19). Catalysed by threonine dehydratase: ilvA (MS2218).
3-Methyl-2-oxobutanoic acid <=> L-Valine. L-Valine + Pyruvate <=> 3-Methyl-2-oxobutanoic acid + L-Alanine (R01215, EC 2.6.1.66). Catalysed by alanine-synthesizing transaminase: avtA (MS1797).
L-Leucine <=> 4-Methyl-2-oxopentanoate. L-Leucine + 2-Oxoglutarate <=> 4-Methyl-2-oxopentanoate + L-Glutamate (R01090, EC 2.6.1.42). Catalysed by branched-chain amino acid aminotransferase: ilvE.

Name of this pathway: Valine, leucine and isoleucine biosynthesis - Mannheimia succiniciproducens
KEGG pathway msu00290
Class: Metabolism > Amino acid metabolism

Modules complete in this genome
Valine/isoleucine biosynthesis, pyruvate => valine / 2-oxobutanoate => isoleucine (M00019)
Isoleucine biosynthesis, threonine => 2-oxobutanoate => isoleucine (M00570)
Leucine biosynthesis, 2-oxoisovalerate => 2-oxoisocaproate (M00432)
